One subsystem of EMBL GEMs Helicobacter cetorum MIT 99 5656, a genome-scale metabolic model of Helicobacter cetorum MIT 99 5656: 4 reactions and 7 genes.
The model file names no subsystems; reactions are grouped by the subsystem or pathway that their identifiers have in BiGG, VMH, KEGG or MetaCyc, so a group may be only a fragment of its pathway.

1. Agmatine deaminase, EC 3.5.3.12
   Agmatine + H2O → H+ + Ammonium + N-Carbamoylputrescine  (cytosol)
   Genes: WP_014660155.1

2. N-carbamoylputrescine amidohydrolase
   2 H+ + 2 H2O + N-Carbamoylputrescine → Bicarbonate + Ammonium + Putrescine  (cytosol)
   Genes: WP_014659856.1

3. Nitrate reductase (Ubiquinol-8)
   Ubiquinol-8 [cytosol] + Nitrate [periplasm] → Ubiquinone-8 [cytosol] + H2O [periplasm] + Nitrite [periplasm]
   Genes: WP_014659249.1 and WP_014659614.1 and WP_014659615.1 and WP_014659616.1 and WP_014659959.1

4. Nitrate reductase (Menaquinol-8) (periplasm), EC 1.7.99.4
   Menaquinol 8 [cytosol] + Nitrate [periplasm] → Menaquinone 8 [cytosol] + H2O [periplasm] + Nitrite [periplasm]
   Genes: WP_014659249.1 and WP_014659616.1 and WP_014659959.1

Subsystem: Nitrogen metabolism